Gut microbiome atlas model msp_1867: Glycine, serine and threonine metabolism
Organism: unclassified Anaeroplasmataceae (metagenomic species pangenome msp_1867)
8 reactions.
The model file names no subsystems; reactions are grouped by the subsystem or pathway that their identifiers have in BiGG, VMH, KEGG or MetaCyc, so a group may be only a fragment of its pathway.

reaction | equation | compartment | EC | gene rule | PMID
ATP:L-aspartate 4-phosphotransferase | ATP + L-Aspartate + H+ ⇌ ADP + 4-Phospho-L-aspartate | cytosol | 2.7.2.4 | - | -
L-Aspartate-4-semialdehyde:NADP+ oxidoreductase (phosphorylating) | NADP + Phosphate + L-Aspartate4-semialdehyde ⇌ NADPH + 4-Phospho-L-aspartate | cytosol | 1.2.1.11 | - | -
Sarcosine:oxygen oxidoreductase (demethylating) | H2O + O2 + Sarcosine → H2O2 + Glycine + Formaldehyde | cytosol | 1.5.3.1 | - | -
5,10-Methylenetetrahydrofolate:glycine hydroxymethyltransferase | H2O + Glycine + 5-10-Methylenetetrahydrofolate ⇌ L-Serine + Tetrahydrofolate | cytosol | 2.1.2.1 | - | -
D-Glycerate:NADP+ 2-oxidoreductase | NADH + H+ + Hydroxypyruvate → NAD + Glycerate | cytosol | 1.1.1.26, 1.1.1.29, 1.1.1.81 | - | -
D-Glycerate:NADP+ 2-oxidoreductase | NADPH + H+ + Hydroxypyruvate → NADP + Glycerate | cytosol | 1.1.1.79, 1.1.1.81 | - | -
L-2,4-diaminobutyrate:2-oxoglutarate 4-aminotransferase | L-Glutamate + L-Aspartate4-semialdehyde ⇌ 2-Oxoglutarate + L-2,4-Diaminobutyrate | cytosol | 2.6.1.76 | - | -
L-2,4-diaminobutanoate carboxy-lyase | H+ + L-2,4-Diaminobutyrate → CO2 + 1,3-Propanediamine | cytosol | 4.1.1.86 | - | -